One subsystem of Chlorella Ohadii GEM (fayazsoleymani/c_ohadii_GEM), a genome-scale metabolic model of Chlorella ohadii: 9 reactions and 22 genes.
The model file names no subsystems; reactions are grouped by the subsystem or pathway that their identifiers have in BiGG, VMH, KEGG or MetaCyc, so a group may be only a fragment of its pathway.

1. malate synthase A;Malate synthase G GlcB;malate synthase G, EC 2.3.3.9
   acetyl-CoA [cytoplasm] + glyoxylate [cytoplasm] + H2O [cytoplasm] => pmet_MALSYN-RXN [0]
   Genes: KAI7842680.1 or KAI7842679.1 or KAI7843294.1 or KAI7843295.1 or KAI7843968.1

2. malate dehydrogenase;malate dehydrogenase (NAD-linked);malate dehydrogenase (NAD), EC 1.1.1.37
   oxaloacetate + H+ + NADH => (S)-malate + NAD+  (mitochondrion)
   Genes: KAI7836927.1 or KAI7845195.1 or (KAI7836254.1 and KAI7845353.1)

3. succinyl-CoA synthetase;succinyl-CoA ligase;succinate-CoA ligase;succinyl-CoA synthetase (ADP-forming);Succinyl-CoA ligase, EC 6.2.1.5
   ADP + phosphate + succinyl-CoA => ATP + coenzyme A + succinate  (mitochondrion)
   Genes: KAI7836378.1 and KAI7836379.1 and KAI7839672.1

4. succinate dehydrogenase (quinone), EC 1.3.5.1
   succinate + ETR-Quinones => fumarate + ETR-Quinols  (mitochondrion)
   Genes: KAI7835908.1

5. fumarase;fumarase B;fumarate hydratase;fumarase C;fumarase A, EC 4.2.1.2
   H2O + fumarate => (S)-malate  (mitochondrion)
   Genes: KAI7836418.1

6. NADP+-dependent isocitrate dehydrogenase;NADP-dependent isocitrate dehydrogenase, EC 1.1.1.42
   2-oxoglutarate + CO2 + NADPH => NADP+ + D-threo-isocitrate  (cytoplasm)
   Genes: KAI7835418.1

7. citrate synthase, EC 2.3.3.3, 2.3.3.16, 2.3.3.1
   oxaloacetate [mitochondrion] + H2O [mitochondrion] + acetyl-CoA [mitochondrion] => pmet_CITSYN-RXN [0]
   Genes: KAI7838041.1 or KAI7838690.1 or KAI7837259.1 or KAI7838692.1 or KAI7839387.1 or KAI7838691.1 Closed in the default model.

8. citrate dehydratase;aconitase;aconitate hydratase;citrate hydro-lyase;citrate hydro-lyase (cis-aconitate-forming);Cytoplasmic aconitate hydratase
   citrate [mitochondrion] + 7.13179e-05 prot_KAI7840714.1 [0] => H2O [mitochondrion] + cis-Aconitate [mitochondrion]
   Genes: KAI7840319.1 Closed in the default model.

9. D-threo-isocitrate hydro-lyase (cis-aconitate-forming);aconitate hydratase;aconitase
   H2O [mitochondrion] + cis-Aconitate [mitochondrion] + 6.92261e-05 prot_KAI7840564.1 [0] => D-threo-isocitrate [mitochondrion]
   Genes: KAI7840319.1 Closed in the default model.

Genes: KAI7842680.1, KAI7842679.1, KAI7843294.1, KAI7843295.1, KAI7843968.1, KAI7835908.1, KAI7836418.1, KAI7836927.1, KAI7845195.1, KAI7836254.1, KAI7845353.1, KAI7836378.1, KAI7836379.1, KAI7839672.1, KAI7835418.1, KAI7838041.1, KAI7838690.1, KAI7837259.1, KAI7838692.1, KAI7839387.1, KAI7838691.1, KAI7840319.1

Subsystem: TCA cycle V (2-oxoglutarate:ferredoxin oxidoreductase)